Pathway: Alanine, aspartate and glutamate metabolism - Telmatocola sphagniphila
KEGG pathway tsph00250
Organism: Telmatocola sphagniphila (Prokaryotes > Bacteria > Planctomycetota > Telmatocola)
The steps and any description are KEGG's general ones. This genome's genes are matched to them by orthology.
Class: Metabolism > Amino acid metabolism

[GABA (gamma-Aminobutyrate) shunt (module M00027, partly present)]
1) L-Glutamate => 4-Aminobutanoate. Reaction R00261. No gene is listed for this step.
2) 4-Aminobutanoate <=> Succinate semialdehyde. 4-Aminobutanoate + 2-Oxoglutarate <=> Succinate semialdehyde + L-Glutamate (R01648, EC 2.6.1.19). Catalysed by 4-aminobutyrate aminotransferase: KIH39_03595.
3) Succinate semialdehyde => Succinate. Succinate semialdehyde + NAD+ + H2O <=> Succinate + NADH + H+ (R00713, EC 1.2.1.16). Catalysed by succinate-semialdehyde dehydrogenase / glutarate-semialdehyde dehydrogenase: KIH39_16240. Alternatively: Succinate semialdehyde + NADP+ + H2O <=> Succinate + NADPH + H+ (R00714, EC 1.2.1.16, 1.2.1.79). Catalysed by succinate-semialdehyde dehydrogenase / glutarate-semialdehyde dehydrogenase: KIH39_16240.

[Further reactions]
  L-Glutamate <=> Ammonia + 2-Oxoglutarate. L-Glutamate + NAD+ + H2O <=> 2-Oxoglutarate + Ammonia + NADH + H+ (R00243, EC 1.4.1.3). Catalysed by glutamate dehydrogenase (NAD(P)+): KIH39_16755.
  L-Glutamate <=> Ammonia + 2-Oxoglutarate. L-Glutamate + NADP+ + H2O <=> 2-Oxoglutarate + Ammonia + NADPH + H+ (R00248, EC 1.4.1.3). Catalysed by glutamate dehydrogenase (NAD(P)+): KIH39_16755.
  L-Glutamate => L-Glutamine. ATP + L-Glutamate + Ammonia <=> ADP + Orthophosphate + L-Glutamine (R00253, EC 6.3.1.2). Catalysed by glutamine synthetase: glnA (KIH39_02860), KIH39_02885.
  L-Glutamine => Ammonia + L-Glutamate. L-Glutamine + H2O <=> L-Glutamate + Ammonia (R00256, EC 3.5.1.2, 6.3.5.5). Catalysed by carbamoyl-phosphate synthase large subunit: carB (KIH39_19025); carbamoyl-phosphate synthase small subunit: carA (KIH39_12025); phosphoribosylformylglycinamidine synthase subunit PurQ / glutaminase: KIH39_02970.
  L-Glutamine => Carbamoyl phosphate. 2 ATP + L-Glutamine + HCO3- + H2O <=> 2 ADP + Orthophosphate + L-Glutamate + Carbamoyl phosphate (R00575, EC 6.3.5.5). Catalysed by carbamoyl-phosphate synthase large subunit: carB; carbamoyl-phosphate synthase small subunit: carA.
  L-Glutamine => D-Glucosamine 6-phosphate. L-Glutamine + D-Fructose 6-phosphate <=> L-Glutamate + D-Glucosamine 6-phosphate (R00768, EC 2.6.1.16). Catalysed by glutamine---fructose-6-phosphate transaminase (isomerizing): glmS (KIH39_02725).
  L-Glutamine => 5-Phosphoribosylamine. 5-Phosphoribosylamine + Diphosphate + L-Glutamate <=> L-Glutamine + 5-Phospho-alpha-D-ribose 1-diphosphate + H2O (R01072, EC 2.4.2.14). Catalysed by amidophosphoribosyltransferase: KIH39_02640.
  (S)-1-Pyrroline-5-carboxylate <=> L-Glutamate. (S)-1-Pyrroline-5-carboxylate + NAD+ + 2 H2O <=> L-Glutamate + NADH + H+ (R00707, EC 1.2.1.88). Catalysed by RHH-type transcriptional regulator, proline utilization regulon repressor / proline dehydrogenase / delta 1-pyrroline-5-carboxylate dehydrogenase: KIH39_04355.
  (S)-1-Pyrroline-5-carboxylate <=> L-Glutamate. (S)-1-Pyrroline-5-carboxylate + NADP+ + 2 H2O <=> L-Glutamate + NADPH + H+ (R00708, EC 1.2.1.88). Catalysed by RHH-type transcriptional regulator, proline utilization regulon repressor / proline dehydrogenase / delta 1-pyrroline-5-carboxylate dehydrogenase: KIH39_04355.
  Pyruvate => L-Alanine. L-Alanine + NAD+ + H2O <=> Pyruvate + Ammonia + NADH + H+ (R00396, EC 1.4.1.1). Catalysed by alanine dehydrogenase: ald (KIH39_05195).
  L-Alanine => Pyruvate. L-Alanine + Glyoxylate <=> Pyruvate + Glycine (R00369, EC 2.6.1.44). Catalysed by alanine-glyoxylate transaminase / (R)-3-amino-2-methylpropionate-pyruvate transaminase: KIH39_06075; alanine-glyoxylate transaminase / serine-glyoxylate transaminase / serine-pyruvate transaminase: KIH39_16300.
  L-Aspartate <=> Oxaloacetate. L-Aspartate + 2-Oxoglutarate <=> Oxaloacetate + L-Glutamate (R00355, EC 2.6.1.1). Catalysed by aspartate aminotransferase: KIH39_03260, KIH39_03925, KIH39_04345.
  L-Aspartate => Oxaloacetate. L-Aspartate + H2O + Oxygen <=> Oxaloacetate + Ammonia + Hydrogen peroxide (R00357, EC 1.4.3.16). Catalysed by L-aspartate oxidase: nadB (KIH39_12180).
  L-Aspartate <=> L-Asparagine. ATP + L-Aspartate + L-Glutamine + H2O <=> AMP + Diphosphate + L-Asparagine + L-Glutamate (R00578, EC 6.3.5.4). Catalysed by asparagine synthase (glutamine-hydrolysing): asnB (KIH39_23495), asnB (KIH39_24015).
  L-Aspartate => N6-(1,2-Dicarboxyethyl)-AMP. GTP + IMP + L-Aspartate <=> GDP + Orthophosphate + N6-(1,2-Dicarboxyethyl)-AMP (R01135, EC 6.3.4.4). Catalysed by adenylosuccinate synthase: KIH39_05835.
  N6-(1,2-Dicarboxyethyl)-AMP => Fumarate. N6-(1,2-Dicarboxyethyl)-AMP <=> Fumarate + AMP (R01083, EC 4.3.2.2). Catalysed by adenylosuccinate lyase: KIH39_01305.
  L-Aspartate => N-(L-Arginino)succinate. ATP + L-Citrulline + L-Aspartate <=> AMP + Diphosphate + N-(L-Arginino)succinate (R01954, EC 6.3.4.5). Catalysed by argininosuccinate synthase: KIH39_24360.
  N-(L-Arginino)succinate => Fumarate. N-(L-Arginino)succinate <=> Fumarate + L-Arginine (R01086, EC 4.3.2.1). Catalysed by argininosuccinate lyase: argH (KIH39_07265).

[Compounds on the reference map, across all species]
Ammonia; Pyruvate; L-Glutamate; 2-Oxoglutarate; Oxaloacetate; L-Alanine; Succinate; L-Aspartate; L-Glutamine; Fumarate; L-Asparagine; Citrate; Carbamoyl phosphate; Succinate semialdehyde; 4-Aminobutanoate; D-Glucosamine 6-phosphate; D-Aspartate; N-Carbamoyl-L-aspartate; 2-Oxoglutaramate; N-Acetyl-L-aspartate; 2-Oxosuccinamate; 5-Phosphoribosylamine; N-(L-Arginino)succinate; N6-(1,2-Dicarboxyethyl)-AMP; (S)-1-Pyrroline-5-carboxylate; N-Acetylaspartylglutamate; beta-Citryl-L-glutamate; N-Acetylaspartylglutamylglutamate

[Related pathways]
  Glycolysis / Gluconeogenesis; Citrate cycle (TCA cycle); Arginine biosynthesis; Purine metabolism; Pyrimidine metabolism; Glycine, serine and threonine metabolism; Monobactam biosynthesis; Lysine biosynthesis; Arginine and proline metabolism; Histidine metabolism; beta-Alanine metabolism; Cyanoamino acid metabolism; D-Amino acid metabolism; Glutathione metabolism; Amino sugar and nucleotide sugar metabolism; Pyruvate metabolism; Glyoxylate and dicarboxylate metabolism; Butanoate metabolism; C5-Branched dibasic acid metabolism; Nicotinate and nicotinamide metabolism; Pantothenate and CoA biosynthesis; Porphyrin metabolism; Nitrogen metabolism
